Type V secretion system in Flavivirga eckloniae ECD14

Genome GCF_002886045.1 (Bacteroidota); 2 of 4 orthologous groups present.

- FhaC, Two-partner (type Vb) secretion system  protein, HlyB/FhaC/ShlB/HecB family (COG2831): C1H87_RS16345 (WP_102756846.1, 1234 aa)
- TamB, Autotransporter translocation and assembly protein TamB (COG2911): C1H87_RS22705 (WP_233783261.1, 1465 aa)
Not found in this genome: Hia (COG5295), EstA (COG5571)
